A/V-type ATP synthase in Infirmifilum uzonense 1807-2

Genome GCF_000993805.1 (Crenarchaeota); 6 of 8 orthologous groups present.

- NtpA, Archaeal/vacuolar-type H+-ATPase catalytic subunit A/Vma1 (COG1155; EC 7.1.2.2): MA03_RS08255 (WP_052884784.1, 602 aa)
  ATP + H2O + 4 H(+)(in) = ADP + phosphate + 5 H(+)(out)
- NtpB, Archaeal/vacuolar-type H+-ATPase subunit B/Vma2 (COG1156; EC 7.1.2.2): MA03_RS08260 (WP_236944879.1, 471 aa)
  ATP + H2O + 4 H(+)(in) = ADP + phosphate + 5 H(+)(out)
- NtpI, Archaeal/vacuolar-type H+-ATPase subunit I/STV1 (COG1269; EC 7.1.2.2): MA03_RS06380 (WP_191118488.1, 263 aa), MA03_RS08280 (WP_052884788.1, 945 aa)
  ATP + H2O + 4 H(+)(in) = ADP + phosphate + 5 H(+)(out)
- NtpE, Archaeal/vacuolar-type H+-ATPase subunit E/Vma4 (COG1390; EC 7.1.2.2): MA03_RS05510 (WP_191118442.1, 214 aa)
  ATP + H2O + 4 H(+)(in) = ADP + phosphate + 5 H(+)(out)
- NtpD, Archaeal/vacuolar-type H+-ATPase subunit D/Vma8 (COG1394; EC 7.1.2.2): MA03_RS08265 (WP_052884785.1, 200 aa)
  ATP + H2O + 4 H(+)(in) = ADP + phosphate + 5 H(+)(out)
- NtpC, Archaeal/vacuolar-type H+-ATPase subunit C/Vma6 (COG1527; EC 7.1.2.2): MA03_RS08270 (WP_052884786.1, 295 aa)
  ATP + H2O + 4 H(+)(in) = ADP + phosphate + 5 H(+)(out)
Not found in this genome: NtpF (COG1436), NtpH (COG2811)
